CHD chromatin remodelers

Organism: Plasmodium falciparum
Source: Reactome R-PFA-9937848

Inferred computationally, by protein orthology, from the curated human pathway; names of forms and residue numbers follow that pathway's proteins.

References, PMID: 16372014, 28096241, 22575888, 17350655, 34725129, 7739555, 21623345, 16263726, 38971208, 26895424, 28512350, 38081975, 37190088, 18042460, 10021337, 10811623, 28977666, 19927129, 38367868, 21278251, 20832723, 25825869

Parent pathway: ATP-dependent chromatin remodelers
Contains the pathways:
- CHD1 and CHD2 subfamily

Members (sub-pathways included) (6): PF3D7_0320900, PF3D7_0610400, PF3D7_0617800, PF3D7_1023900, PF3D7_1105000, PF3D7_1333700